Pathway: Fluorobenzoate degradation - Pseudomonas rhizophila
KEGG pathway prhz00364
Organism: Pseudomonas rhizophila (Prokaryotes > Bacteria > other Gammaproteobacteria > Pseudomonas)
Genes are placed on KEGG's reference pathway by orthology. The organism may not use every step.
Class: Metabolism > Xenobiotics biodegradation and metabolism

[Reactions]
  5-Fluoromuconolactone => 2-Maleylacetate. 5-Fluoromuconolactone + H2O <=> 2-Maleylacetate + Hydrofluoric acid (R08120, EC 3.1.1.45). Catalysed by carboxymethylenebutenolidase: CRX69_05630.
  4-Fluoromuconolactone => 2-Maleylacetate. 4-Fluoromuconolactone + H2O <=> 2-Maleylacetate + Hydrofluoric acid (R08121, EC 3.1.1.45). Catalysed by carboxymethylenebutenolidase: CRX69_05630.
